Protein lipoylation via endogenous pathway in Methylorubrum salsuginis

Class: Protein modification. Proteins placed by automatic annotation (unreviewed entries).

Sub-pathway: protein N(6)-(lipoyl)lysine from octanoyl-[acyl-carrier-protein]
Step 1 of 2: lipoyl(octanoyl) transferase (EC 2.3.1.181). Genes: lipB (SAMN04488125_13615, A0A1I4MAD1)
  octanoyl-[ACP] + L-lysyl-[protein] = N(6)-octanoyl-L-lysyl-[protein] + holo-[ACP] + H(+) [RHEA:17665]
Step 2 of 2: lipoyl synthase (EC 2.8.1.8). Genes: lipA (SAMN04488125_1249, A0A1I4KDY9)
  [[Fe-S] cluster scaffold protein carrying a second [4Fe-4S](2+) cluster] + N(6)-octanoyl-L-lysyl-[protein] + 2 oxidized [2Fe-2S]-[ferredoxin] + 2 S-adenosyl-L-methionine + 4 H(+) = [[Fe-S] cluster scaffold protein] + N(6)-[(R)-dihydrolipoyl]-L-lysyl-[protein] + 4 Fe(3+) + 2 hydrogen sulfide + 2 5'-deoxyadenosine + 2 L-methionine + 2 reduced [2Fe-2S]-[ferredoxin] [RHEA:16585]
